(R)-pantothenate biosynthesis in Actinomyces radicidentis

Class: Cofactor biosynthesis. Proteins placed by automatic annotation (unreviewed entries).

Sub-pathway: (R)-pantoate from 3-methyl-2-oxobutanoate
Step 1 of 2: 3-methyl-2-oxobutanoate hydroxymethyltransferase (EC 2.1.2.11). Genes: panB (AXF14_09935, A0A120KLC3)
  (6R)-5,10-methylene-5,6,7,8-tetrahydrofolate + 3-methyl-2-oxobutanoate + H2O = 2-dehydropantoate + (6S)-5,6,7,8-tetrahydrofolate [RHEA:11824]
Step 2 of 2: 2-dehydropantoate 2-reductase (EC 1.1.1.169). Genes: AXF14_09100 (A0A109W2V2)
  (R)-pantoate + NADP(+) = 2-dehydropantoate + NADPH + H(+) [RHEA:16233]

Sub-pathway: beta-alanine from L-aspartate
Step 1 of 1: aspartate 1-decarboxylase (EC 4.1.1.11). Genes: panD (AXF14_06805, A0A0X8JF12)
  L-aspartate + H(+) = beta-alanine + CO2 [RHEA:19497]

Sub-pathway: (R)-pantothenate from (R)-pantoate and beta-alanine
Step 1 of 1: pantoate--beta-alanine ligase (AMP-forming) (EC 6.3.2.1). Genes: panC (AXF14_06800, A0A0X8JEU9)
  (R)-pantoate + beta-alanine + ATP = (R)-pantothenate + AMP + diphosphate + H(+) [RHEA:10912]
